Organism: Gordonia sputi NBRC 100414. Proteins placed by automatic annotation (unreviewed entries).

Other members. Genes: pup (GOSPT_022_01800, H5TWH7), prcB (GOSPT_022_01810, H5TWH8), prcA (GOSPT_022_01820, H5TWH9), pafA (GOSPT_022_01830, H5TWI0)

Pathway: proteasomal Pup-dependent pathway (protein degradation) in Gordonia sputi NBRC 100414.
